Organism: Sulfuriferula nivalis. Proteins placed by automatic annotation (unreviewed entries).

Sub-pathway: L-histidine from 5-phospho-alpha-D-ribose 1-diphosphate
Step 1 of 9: ATP phosphoribosyltransferase (EC 2.4.2.17). Genes: hisG (SFSGTM_15610, A0A809S8X8)
  1-(5-phospho-beta-D-ribosyl)-ATP + diphosphate = 5-phospho-alpha-D-ribose 1-diphosphate + ATP [RHEA:18473]
Step 2 of 9: phosphoribosyl-ATP diphosphatase (EC 3.6.1.31). Genes: hisE (SFSGTM_08680, A0A809SGR8)
  1-(5-phospho-beta-D-ribosyl)-ATP + H2O = 1-(5-phospho-beta-D-ribosyl)-5'-AMP + diphosphate + H(+) [RHEA:22828]
Step 3 of 9: phosphoribosyl-AMP cyclohydrolase (EC 3.5.4.19); phosphoribosyl-ATP diphosphatase (EC 3.6.1.31). Genes: hisI (SFSGTM_08690, A0A809RMY8)
  1-(5-phospho-beta-D-ribosyl)-5'-AMP + H2O = 1-(5-phospho-beta-D-ribosyl)-5-[(5-phospho-beta-D-ribosylamino)methylideneamino]imidazole-4-carboxamide [RHEA:20049]
  1-(5-phospho-beta-D-ribosyl)-ATP + H2O = 1-(5-phospho-beta-D-ribosyl)-5'-AMP + diphosphate + H(+) [RHEA:22828]
Step 4 of 9: 1-(5-phosphoribosyl)-5-[(5-phosphoribosylamino)methylideneamino]imidazole-4-carboxamide isomerase (EC 5.3.1.16). Genes: hisA (SFSGTM_08710, A0A809S807)
  1-(5-phospho-beta-D-ribosyl)-5-[(5-phospho-beta-D-ribosylamino)methylideneamino]imidazole-4-carboxamide = 5-[(5-phospho-1-deoxy-D-ribulos-1-ylimino)methylamino]-1-(5-phospho-beta-D-ribosyl)imidazole-4-carboxamide [RHEA:15469]
Step 5 of 9: imidazole glycerol-phosphate synthase (EC 4.3.2.10). Genes: hisF (SFSGTM_08700, A0A809S8E3)
  5-[(5-phospho-1-deoxy-D-ribulos-1-ylimino)methylamino]-1-(5-phospho-beta-D-ribosyl)imidazole-4-carboxamide + L-glutamine = D-erythro-1-(imidazol-4-yl)glycerol 3-phosphate + 5-amino-1-(5-phospho-beta-D-ribosyl)imidazole-4-carboxamide + L-glutamate + H(+) [RHEA:24793]
Step 5 of 9: imidazole glycerol-phosphate synthase (EC 4.3.2.10); glutaminase (EC 3.5.1.2). Genes: hisH (SFSGTM_08720, A0A809RH39)
  5-[(5-phospho-1-deoxy-D-ribulos-1-ylimino)methylamino]-1-(5-phospho-beta-D-ribosyl)imidazole-4-carboxamide + L-glutamine = D-erythro-1-(imidazol-4-yl)glycerol 3-phosphate + 5-amino-1-(5-phospho-beta-D-ribosyl)imidazole-4-carboxamide + L-glutamate + H(+) [RHEA:24793]
  L-glutamine + H2O = L-glutamate + NH4(+) [RHEA:15889]
Step 6 of 9: imidazoleglycerol-phosphate dehydratase (EC 4.2.1.19). Genes: hisB (SFSGTM_08730, A0A809REZ0)
  D-erythro-1-(imidazol-4-yl)glycerol 3-phosphate = 3-(imidazol-4-yl)-2-oxopropyl phosphate + H2O [RHEA:11040]
Step 7 of 9: histidinol-phosphate transaminase (EC 2.6.1.9). Genes: hisC (SFSGTM_08740, A0A809REV5), hisC2 (SFSGTM_13830, A0A809RGH4)
  L-histidinol phosphate + 2-oxoglutarate = 3-(imidazol-4-yl)-2-oxopropyl phosphate + L-glutamate [RHEA:23744]
Step 9 of 9: histidinol dehydrogenase (EC 1.1.1.23). Genes: hisD (SFSGTM_08750, A0A809SCX0)
  L-histidinol + 2 NAD(+) + H2O = L-histidine + 2 NADH + 3 H(+) [RHEA:20641]

Not placed at a step:
Other members. Genes: hisZ (SFSGTM_09540, A0A809RF32)

Pathway: L-histidine biosynthesis (amino-acid biosynthesis) in Sulfuriferula nivalis.
